FRS-mediated FGFR3 signaling

Organism: Mus musculus
Source: Reactome R-MMU-5654706

Inferred computationally, by protein orthology, from the curated human pathway; names of forms and residue numbers follow that pathway's proteins.

Evidence (PubMed): 10377388, 11447289, 9182757, 16682955, 15863030, 18452557

Part of: Downstream signaling of activated FGFR3

Steps in order:

Reaction 1: Activated FGFR3 binds FRS3
Inputs: Activated FGFR3 + FRS3
Outputs: Activated FGFR3:FRS3
Compartment: plasma membrane
Where:
  Activated FGFR3 = any of Activated FGFR3b homodimer, Activated FGFR3c homodimer
  Activated FGFR3b homodimer = complex of HS, 2 p-6Y-FGFR3b (Fgfr3), 2 FGFR3b-binding FGFs
  HS = heparan sulfate
  p-6Y-FGFR3b (Fgfr3): with O4'-phospho-L-tyrosine at 579, O4'-phospho-L-tyrosine at 649, O4'-phospho-L-tyrosine at 650, O4'-phospho-L-tyrosine at 726, O4'-phospho-L-tyrosine at 762, O4'-phospho-L-tyrosine at 772
  FGFR3b-binding FGFs = any of FGF1, FGF8-1, Fgf9, FGF17-1, FGF18, FGF20
  Activated FGFR3c homodimer = complex of HS, 2 p-6Y-FGFR3c (Fgfr3), 2 FGFR3c-binding FGFs
  p-6Y-FGFR3c (Fgfr3): with O4'-phospho-L-tyrosine at 577, O4'-phospho-L-tyrosine at 647, O4'-phospho-L-tyrosine at 648, O4'-phospho-L-tyrosine at 724, O4'-phospho-L-tyrosine at 760, O4'-phospho-L-tyrosine at 770
  FGFR3c-binding FGFs = any of FGF1, FGF2(143-288) (Fgf2), FGF4, FGF5-1, FGF8-1, Fgf9, FGF16, FGF17-1, FGF18, FGF20, GalNAc-T178-FGF23(25-251)
  GalNAc-T178-FGF23(25-251): with O-(N-acetylamino)galactosyl-L-threonine at 178
  Activated FGFR3:FRS3 = complex of Activated FGFR3, FRS3
Evidence (PubMed): 10629055, 19187780, 15094036, 9660748
Follows, from another pathway: Autocatalytic phosphorylation of FGFR3b (in FGFR3b ligand binding and activation); Autocatalytic phosphorylation of FGFR3c (in FGFR3c ligand binding and activation)
Followed by: step 2

Reaction 2: Activated FGFR3 phosphorylates FRS3
Inputs: Activated FGFR3:FRS3 [plasma membrane] + 5 ATP [cytosol]
Outputs: 5 ADP [cytosol] + Activated FGFR3:p-FRS3 [plasma membrane]
Enzyme or catalyst: Activated FGFR3:FRS3 [plasma membrane], protein tyrosine kinase activity (EC 2.7.10.2)
Where:
  Activated FGFR3:p-FRS3 = complex of Activated FGFR3, phospho-Frs3
  phospho-Frs3: with O4'-phospho-L-tyrosine at 192, O4'-phospho-L-tyrosine at 287, O4'-phospho-L-tyrosine at 322, O4'-phospho-L-tyrosine at 417, O4'-phospho-L-tyrosine at 455
Evidence (PubMed): 12419216, 9182757
Followed by: step 5, step 8

Reaction 3: Activated FGFR3 binds FRS2
Inputs: Activated FGFR3 + FRS2
Outputs: Activated FGFR3:FRS2
Compartment: plasma membrane
Where:
  Activated FGFR3:FRS2 = complex of Activated FGFR3, FRS2
Evidence (PubMed): 10629055, 18373495, 9660748
Follows, from another pathway: Autocatalytic phosphorylation of FGFR3b (in FGFR3b ligand binding and activation); Autocatalytic phosphorylation of FGFR3c (in FGFR3c ligand binding and activation)
Followed by: step 4

Reaction 4: Activated FGFR3 phosphorylates FRS2
Inputs: Activated FGFR3:FRS2 [plasma membrane] + 6 ATP [cytosol]
Outputs: Activated FGFR3:p-FRS2 [plasma membrane] + 6 ADP [cytosol]
Enzyme or catalyst: Activated FGFR3:FRS2 [plasma membrane], protein tyrosine kinase activity (EC 2.7.10.2)
Inhibited by: Activated FGFR3:p-8T-FRS2 [plasma membrane]
Where:
  Activated FGFR3:p-FRS2 = complex of phospho-Frs2(1-508) {O4'-phospho-L-tyrosine at 436, O4'-phospho-L-tyrosine at 196, O4'-phospho-L-tyrosine at 306, O4'-phospho-L-tyrosine at 349, O4'-phospho-L-tyrosine at 392, O4'-phospho-L-tyrosine at 471}, Activated FGFR3
  Activated FGFR3:p-8T-FRS2 = complex of Activated FGFR3, phospho-Frs2(2-508) {O-phospho-L-threonine at 132, O-phospho-L-threonine at 135, O-phospho-L-threonine at 138, O-phospho-L-threonine at 376, O-phospho-L-threonine at 452, O-phospho-L-threonine at 455, O-phospho-L-threonine at 458, O-phospho-L-threonine at 463}
Evidence (PubMed): 8780727, 9632781, 9182757, 12026167
Followed by: step 5, step 8
Leads on, in another pathway, to: Activated FGFR3:p-FRS2 binds GRB2:GAB1:PIK3R1 (in PI-3K cascade:FGFR3)

Reaction 5: Activated FGFR3:p-FRS bind to PPTN11
Inputs: Activated FGFR3:p-FRS [plasma membrane] + PTPN11 [cytosol]
Outputs: Activated FGFR3:p-FRS:PTPN11 [plasma membrane]
Where:
  Activated FGFR3:p-FRS = any of Activated FGFR3:p-FRS2, Activated FGFR3:p-FRS3
  Activated FGFR3:p-FRS:PTPN11 = complex of Activated FGFR3:p-FRS, PTPN11
Evidence (PubMed): 14534538, 9632781
Followed by: step 6

Reaction 6: Activated FGFR3 phosphorylates PPTN11
Inputs: Activated FGFR3:p-FRS:PTPN11 [plasma membrane] + 2 ATP [cytosol]
Outputs: 2 ADP [cytosol] + Activated FGFR3:p-FRS:p-PTPN11 [plasma membrane]
Enzyme or catalyst: Activated FGFR3:p-FRS:PTPN11 [plasma membrane], protein tyrosine kinase activity (EC 2.7.10.2)
Where:
  Activated FGFR3:p-FRS:p-PTPN11 = complex of Activated FGFR3:p-FRS, p-Y542,Y580-PTPN11 (Ptpn11)
  p-Y542,Y580-PTPN11 (Ptpn11): with O4'-phospho-L-tyrosine at 542, O4'-phospho-L-tyrosine at 580
Evidence (PubMed): 14534538, 18373495, 9299490
Followed by: step 7
Leads on, in another pathway, to: Activated FGFR3:p-FRS2:p-PPTN11 binds GRB2:GAB1:PI3KR1 (in PI-3K cascade:FGFR3); p-CBL:GRB2 binds p-FRS2:activated FGFR3 (in Negative regulation of FGFR3 signaling)

Reaction 7: Activated FGFR3:p-FRS:p-PTPN11 activates RAS nucleotide exchange
Inputs: GTP [cytosol] + p21 RAS:GDP [plasma membrane]
Outputs: p21 RAS:GTP [plasma membrane] + GDP [cytosol]
Activated by: Activated FGFR3:p-FRS:p-PTPN11 [plasma membrane]
Where:
  p21 RAS:GDP = complex of mature p21 RAS, GDP
  mature p21 RAS = any of S-Farn-Me-PalmS KRAS4A (Kras), S-Farn-Me PalmS NRAS (Nras), S-Farn-Me-2xPalmS HRAS (Hras), S-Farn-Me KRAS4B (Kras)
  S-Farn-Me-PalmS KRAS4A (Kras): with S-farnesyl-L-cysteine methyl ester at 186, S-palmitoyl-L-cysteine at 180
  S-Farn-Me PalmS NRAS (Nras): with S-farnesyl-L-cysteine methyl ester at 186, S-palmitoyl-L-cysteine at 181
  S-Farn-Me-2xPalmS HRAS (Hras): with S-farnesyl-L-cysteine methyl ester at 186, S-palmitoyl-L-cysteine at 181, S-palmitoyl-L-cysteine at 184
  S-Farn-Me KRAS4B (Kras): with S-farnesyl-L-cysteine methyl ester at 185
  p21 RAS:GTP = complex of mature p21 RAS, GTP
Evidence (PubMed): 9632781, 17227708, 18452557

Reaction 8: Activated FGFR3:pFRS binds GRB2:SOS1
Inputs: Activated FGFR3:p-FRS [plasma membrane] + GRB2-1:SOS1 [cytosol]
Outputs: Activated FGFR3:p-FRS:GRB2:SOS1 [plasma membrane]
Where:
  GRB2-1:SOS1 = complex of SOS1, GRB2-1
  Activated FGFR3:p-FRS:GRB2:SOS1 = complex of Activated FGFR3:p-FRS, GRB2-1:SOS1
Evidence (PubMed): 11353842, 8780727, 7559490, 11447289, 9182757
Followed by: step 9
Leads on, in another pathway, to: RAS GEFs promote RAS nucleotide exchange (in RAF/MAP kinase cascade)

Reaction 9: Activated FGFR3:p-FRS2:GRB2:SOS1 activates RAS nucleotide exchange
Inputs: GTP [cytosol] + p21 RAS:GDP [plasma membrane]
Outputs: p21 RAS:GTP [plasma membrane] + GDP [cytosol]
Enzyme or catalyst: Activated FGFR3:p-FRS:GRB2:SOS1 [plasma membrane], guanyl-nucleotide exchange factor activity
Evidence (PubMed): 8493579

Members (20): Fgf1, Fgf16, Fgf17, Fgf18, Fgf2, Fgf20, Fgf23, Fgf4, Fgf5, Fgf8, Fgf9, Fgfr3, Frs2, Frs3, Grb2, Hras, Kras, Nras, Ptpn11, Sos1